A KEGG organism pathway
Organism: Ligilactobacillus agilis (Prokaryotes > Bacteria > Bacilli > Ligilactobacillus)
Genes are placed on KEGG's reference pathway by orthology. The organism may not use every step.

Interactions and regulation (reference wiring, genes placed by orthology)
- Key: -> activation, -| inhibition, => induced expression, =| repressed expression, --- binding, -+- dissociation, ..> indirect effect, -/- lost interaction, ... state change.
- BEN83_06825 [dltD] --- BEN83_06835 [dltB]
- BEN83_06830 [dltC] --- D-Alanine

Genes
- BEN83_04785: N-acetylmuramoyl-L-alanine amidase [K01448; EC 3.5.1.28]
- BEN83_09840: serine protease [K04771; EC 3.4.21.107]
- BEN83_06840: D-alanine--poly(phosphoribitol) ligase subunit 1 [K03367; EC 6.1.1.13]
- BEN83_06835: D-alanyl-lipoteichoic acid biosynthesis protein DltB [K03739]
- BEN83_06830: D-alanine--poly(phosphoribitol) ligase subunit 2 [K14188; EC 6.1.1.13]
- BEN83_06825: D-alanyl-lipoteichoic acid biosynthesis protein DltD [K03740]
- BEN83_01005: hypothetical protein [K14205; EC 2.3.2.3]

The pathway described above: Cationic antimicrobial peptide (CAMP) resistance - Ligilactobacillus agilis
KEGG pathway lagl01503
Class: Human Diseases > Drug resistance: antimicrobial
